Sphingolipid metabolism in Sordaria macrospora k-hell

Class: Lipid metabolism. Proteins placed by automatic annotation (unreviewed entries).

Member: sphingolipid 4-desaturase (EC 1.14.19.17). Genes: SMAC_05550 (F7W418)
  an N-acylsphinganine + 2 Fe(II)-[cytochrome b5] + O2 + 2 H(+) = an N-acylsphing-4-enine + 2 Fe(III)-[cytochrome b5] + 2 H2O [RHEA:46544]
Other members. Genes: SMAC_03191 (F7VTZ2), SMAC_08298 (F7VVA6)
